Tryptophan metabolism in Paenibacillus ihuae GD6
Subsystem of AGORA2 Paenibacillus ihuae GD6, a genome-scale metabolic model of Paenibacillus ihuae GD6, version 2.01. It holds 8 reactions and 6 genes.
Reactions are grouped by the subsystem they have in other AGORA2 strains.

1. anthranilate synthase (ANS), EC 4.1.3.27
   chorismate + L-glutamine → anthranilate + L-glutamate + proton + Pyruvate  (cytoplasm)
   Genes: AQR02_RS16155 and unknown gene

2. anthranilate phosphoribosyltransferase (ANPRT), EC 2.4.2.18
   anthranilate + 5-Phospho-alpha-D-ribose 1-diphosphate → Diphosphate + N-(5-Phospho-D-ribosyl)anthranilate  (cytoplasm)
   Genes: AQR02_RS16150

3. phosphoribosylanthranilate isomerase (PRAI), EC 5.3.1.24
   N-(5-Phospho-D-ribosyl)anthranilate ⇌ 1-(2-Carboxyphenylamino)-1-deoxy-D-ribulose 5-phosphate  (cytoplasm)
   Genes: AQR02_RS16140

4. indole-3-glycerol-phosphate synthase (IGPS), EC 4.1.1.48
   1-(2-Carboxyphenylamino)-1-deoxy-D-ribulose 5-phosphate + proton → C-(3-Indolyl)-glycerol 3-phosphate + Carbon dioxide + Water  (cytoplasm)
   Genes: AQR02_RS16145

5. tryptophan synthase (indoleglycerol phosphate) (TRPS1), EC 4.2.1.20
   C-(3-Indolyl)-glycerol 3-phosphate + L-serine → Glyceraldehyde 3-phosphate + Water + L-tryptophan  (cytoplasm)
   Genes: AQR02_RS16130 and AQR02_RS16135

6. (1S,2R)-1-C-(indol-3-yl)glycerol 3-phosphate (TRPS3r), EC 4.2.1.20
   C-(3-Indolyl)-glycerol 3-phosphate ⇌ Glyceraldehyde 3-phosphate + Indole  (cytoplasm)
   Genes: AQR02_RS16130 and AQR02_RS16135

7. tryptophan synthase (indole) (TRPS2), EC 4.2.1.122, 4.2.1.20
   Indole + L-serine → Water + L-tryptophan  (cytoplasm)
   Genes: AQR02_RS16130 and AQR02_RS16135

8. anthranilate synthase 2 (ANS2), EC 4.1.3.27
   chorismate + Ammonium → anthranilate + Water + proton + Pyruvate  (cytoplasm)
   Genes: AQR02_RS16155 and unknown gene

Genes: AQR02_RS16150, AQR02_RS16155, AQR02_RS16145, AQR02_RS16140, AQR02_RS16130, AQR02_RS16135